Organism: Flavobacterium beibuense. Proteins placed by automatic annotation (unreviewed entries).

Member: ribonucleoside-diphosphate reductase (EC 1.17.4.1). Genes: NU09_3076 (A0A444W6C7)
  a 2'-deoxyribonucleoside 5'-diphosphate + [thioredoxin]-disulfide + H2O = a ribonucleoside 5'-diphosphate + [thioredoxin]-dithiol [RHEA:23252]
Other members. Genes: NU09_3077 (A0A444W645)

Pathway: DNA replication (genetic information processing) in Flavobacterium beibuense.
